Organism: Solemya pervernicosa gill symbiont. Proteins placed by automatic annotation (unreviewed entries).

Sub-pathway: phenylpyruvate from prephenate
Step 1 of 1: prephenate dehydratase (EC 4.2.1.51); chorismate mutase (EC 5.4.99.5). Genes: BOW53_10435 (A0A1T2L3Q1)
  prephenate + H(+) = 3-phenylpyruvate + CO2 + H2O [RHEA:21648]
  chorismate = prephenate [RHEA:13897]

Pathway: L-phenylalanine biosynthesis (amino-acid biosynthesis) in Solemya pervernicosa gill symbiont.
